AGORA2 Paenibacillus barengoltzii G22: Purine synthesis
Organism: Paenibacillus barengoltzii G22
11 reactions and 12 genes.
Reactions are grouped by the subsystem they have in other AGORA2 strains.

1. adenylsuccinate lyase, EC 4.3.2.2
   N6-(1,2-Dicarboxyethyl)-AMP ⇌ AMP + Fumarate  (cytoplasm)
   Genes: 1235795.3.peg.2992

2. adenylosuccinate lyase, EC 4.3.2.2
   (S)-2-[5-Amino-1-(5-phospho-D-ribosyl)imidazole-4-carboxamido]succinate ⇌ 5-Amino-1-(5-Phospho-D-ribosyl)imidazole-4-carboxamide + Fumarate  (cytoplasm)
   Genes: 1235795.3.peg.2992

3. Phosphoribosylaminoimidazolecarboxamide Formyltransferase, EC 2.1.2.3
   10-Formyltetrahydrofolate + 5-Amino-1-(5-Phospho-D-ribosyl)imidazole-4-carboxamide ⇌ 5-Formamido-1-(5-phospho-D-ribosyl)imidazole-4-carboxamide + 5,6,7,8-Tetrahydrofolate  (cytoplasm)
   Genes: 1235795.3.2982_12.peg

4. IMP Cyclohydrolase, EC 2.1.2.3, 3.5.4.10
   H2O + IMP ⇌ 5-Formamido-1-(5-phospho-D-ribosyl)imidazole-4-carboxamide  (cytoplasm)
   Genes: 1235795.3.2982_12.peg

5. Glutamine Phosphoribosyldiphosphate Amidotransferase, EC 2.4.2.14
   L-glutamine + H2O + 5-Phospho-alpha-D-ribose 1-diphosphate → L-glutamate + Diphosphate + 5-Phospho-beta-D-ribosylamine  (cytoplasm)
   Genes: 1235795.3.2985.peg

6. phosphoribosylglycinamide synthetase, EC 6.3.4.13
   ATP + Glycine + 5-Phospho-beta-D-ribosylamine → ADP + N1-(5-Phospho-D-ribosyl)glycinamide + H+ + phosphate  (cytoplasm)
   Genes: 1235795.3.2981.peg

7. phosphoribosylglycinamide formyltransferase, irreversible, EC 2.1.2.2
   10-Formyltetrahydrofolate + N1-(5-Phospho-D-ribosyl)glycinamide → N2-Formyl-N1-(5-phospho-D-ribosyl)glycinamide + H+ + 5,6,7,8-Tetrahydrofolate  (cytoplasm)
   Genes: 1235795.3.2983_3.peg

8. Phosphoribosylformylglycinamidine Synthase, EC 6.3.5.3
   ATP + N2-Formyl-N1-(5-phospho-D-ribosyl)glycinamide + L-glutamine + H2O → ADP + 2-(Formamido)-N1-(5-phospho-D-ribosyl)acetamidine + L-glutamate + H+ + phosphate  (cytoplasm)
   Genes: 1235795.3.2986_5.peg or 1235795.3.2987_6.peg or 1235795.3.2988_7.peg

9. phosphoribosylaminoimidazole synthase, EC 6.3.3.1
   ATP + 2-(Formamido)-N1-(5-phospho-D-ribosyl)acetamidine → ADP + 5-amino-1-(5-phospho-D-ribosyl)imidazole + 2 H+ + phosphate  (cytoplasm)
   Genes: 1235795.3.2984_8.peg

10. Phosphoribosylaminoimidazole carboxylase, EC 4.1.1.21
   5-amino-1-(5-phospho-D-ribosyl)imidazole + ATP + Bicarbonate → 5-amino-1-(5-phospho-D-ribosyl)imidazole-4-carboxylate + ADP + H+ + phosphate  (cytoplasm)
   Genes: 1235795.3.2993_9.peg or 1235795.3.2994_22.peg

11. phosphoribosylaminoimidazolesuccinocarboxamide synthase, EC 6.3.2.6
   5-amino-1-(5-phospho-D-ribosyl)imidazole-4-carboxylate + L-aspartate + ATP → (S)-2-[5-Amino-1-(5-phospho-D-ribosyl)imidazole-4-carboxamido]succinate + ADP + H+ + phosphate  (cytoplasm)
   Genes: 1235795.3.2991_10.peg